UDP-N-acetyl-alpha-D-glucosamine biosynthesis in Natronobacterium lacisalsi AJ5

Class: Nucleotide-sugar biosynthesis. Proteins placed by automatic annotation (unreviewed entries).

Sub-pathway: UDP-N-acetyl-alpha-D-glucosamine from N-acetyl-alpha-D-glucosamine 1-phosphate
Step 1 of 1: UDP-N-acetylglucosamine diphosphorylase (EC 2.7.7.23); glucosamine-1-phosphate N-acetyltransferase (EC 2.3.1.157). Genes: C445_16036 (M0LB90)
  N-acetyl-alpha-D-glucosamine 1-phosphate + UTP + H(+) = UDP-N-acetyl-alpha-D-glucosamine + diphosphate [RHEA:13509]
  alpha-D-glucosamine 1-phosphate + acetyl-CoA = N-acetyl-alpha-D-glucosamine 1-phosphate + CoA + H(+) [RHEA:13725]
